L-histidine degradation into L-glutamate in Gulbenkiania mobilis

Class: Amino-acid degradation. Proteins placed by automatic annotation (unreviewed entries).

Sub-pathway: N-formimidoyl-L-glutamate from L-histidine
Step 1 of 3: histidine ammonia-lyase (EC 4.3.1.3). Genes: hutH (Ga0061063_1700, A0A0K6GX77)
  L-histidine = trans-urocanate + NH4(+) [RHEA:21232]
Step 2 of 3: urocanate hydratase (EC 4.2.1.49). Genes: hutU (Ga0061063_1698, A0A0K6GXW0)
  4-imidazolone-5-propanoate = trans-urocanate + H2O [RHEA:13101]
Step 3 of 3: imidazolonepropionase (EC 3.5.2.7). Genes: hutI (Ga0061063_1696, A0A0K6GXJ9)
  4-imidazolone-5-propanoate + H2O = N-formimidoyl-L-glutamate [RHEA:23660]

Sub-pathway: L-glutamate from N-formimidoyl-L-glutamate (hydrolase route)
Step 1 of 1: formimidoylglutamase (EC 3.5.3.8). Genes: hutG (Ga0061063_1697, A0A0K6GX75)
  N-formimidoyl-L-glutamate + H2O = formamide + L-glutamate [RHEA:22492]
